Pathway: Homologous recombination - Legionella oakridgensis
KEGG pathway lok03440
Organism: Legionella oakridgensis (Prokaryotes > Bacteria > other Gammaproteobacteria > Legionella)
Genes are placed on KEGG's reference pathway by orthology. The organism may not use every step.
Class: Genetic Information Processing > Replication and repair

## Genes
- recJ (Loa_01757): single-stranded-DNA-specific exonuclease RecJ [K07462; EC 3.1.-.-]
- ssb (Loa_00418): single stranded DNA-binding protein [K03111]
- recF (Loa_00003): recF protein [K03629]
- recO (Loa_01174): DNA repair protein RecO [K03584]
- recR (Loa_00471): recombination protein RecR [K06187]
- recA (Loa_02168): protein RecA [K03553]
- Loa_00125: DNA polymerase I [K02335; EC 2.7.7.7]
- ruvA (Loa_01969): holliday junction DNA helicase, RuvA, subunit [K03550]
- ruvB (Loa_01534): holliday junction DNA helicase, RuvB, subunit [K03551; EC 5.6.2.4]
- ruvC (Loa_01970): crossover junction endodeoxyribonuclease RuvC [K01159; EC 3.1.21.10]
- Loa_02327: RecG-like helicase [K03655; EC 5.6.2.4]
- Loa_00617: putative transcriptional regulator containing an HTH domain and andomain shared with the mammalian protein schlafen [K03655; EC 5.6.2.4]
- polC (Loa_01241): DNA-directed DNA polymerase III [K02337; EC 2.7.7.7]
- Loa_00002: DNA polymerase III, beta, subunit [K02338; EC 2.7.7.7]
- Loa_00473: DNA polymerase III, subunit gamma and tau [K02343; EC 2.7.7.7]
- Loa_01639: DNA polymerase III, delta subunit [K02340; EC 2.7.7.7]
- Loa_01132: hypothetical protein [K02341; EC 2.7.7.7]
- Loa_01115: DNA polymerase III, epsilon subunit, proteobacterial [K02342; EC 2.7.7.7]
- Loa_00847: DNA polymerase III, chi, subunit [K02339; EC 2.7.7.7]
- Loa_02912: primosomal protein N'' [K04066; EC 5.6.2.4]
